Exchange and demand reactions in synthetic bacterium JCVI-Syn3A
Subsystem of sm15_JCVI-syn3A (BeeAnka/EFMlrs), a genome-scale metabolic model of synthetic bacterium JCVI-Syn3A. It holds 71 reactions.

Boundary reactions, cytosol, leaves the system: Biomass: total.
Boundary reactions, extracellular space, leaves the system: L-Lactate; Pyruvate; Acetate; CO2; H+; H2O; Acetaldehyde; Formate.
Boundary reactions, extracellular space, enters the system: Tetra-L-asparagine; Tetra-L-leucine; Tetra-L-glutamine; Tetra-L-histidine; Tetra-L-lysine; Tetra-L-proline; Tetra-L-phenylalanine; Tetra-L-threonine; Tetra-L-tryptophan; Tetra-L-tyrosine; Tetra-L-valine; Tetra-L-serine; Tetra-L-methionine; Glycine; L-Alanine; L-Arginine; L-Asparagine; L-Aspartate; L-Cysteine; L-Glutamate; L-Glutamine; L-Histidine; L-Isoleucine; L-Leucine; L-Lysine; L-Methionine; L-Phenylalanine; L-Proline; L-Serine; L-Threonine; L-Tryptophan; L-Tyrosine; L-Valine; Deoxycytidine; fatty acid; 5-formyltetrahydrofolate; D-Glucose; Glycerol; Guanine; Nicotinate; Phosphate; O2; riboflavin; Uracil; Deoxyuridine; Thymidine; Adenosine; Deoxyadenosine; Guanosine; Deoxyguanosine; CoA; pyridoxal phosphate; thiamin diphosphate; cholesterol; triacylglycerol; Sodium; Potassium; Magnesium; Calcium; Chloride; spermine.
Boundary reactions, extracellular space, both ways: NH3.